L-alanine degradation via dehydrogenase pathway in Lentzea aerocolonigenes

Class: Amino-acid degradation. Proteins placed by automatic annotation (unreviewed entries).

Sub-pathway: NH(3) and pyruvate from L-alanine
Step 1 of 1: alanine dehydrogenase (EC 1.4.1.1). Genes: UK23_15065 (A0A0F0H2F3)
  L-alanine + NAD(+) + H2O = pyruvate + NH4(+) + NADH + H(+) [RHEA:18405]
